IMP biosynthesis via salvage pathway in Aspergillus oryzae RIB40

Class: Purine metabolism. Proteins placed by automatic annotation (unreviewed entries).

Other members. Genes: AO090010000778 (Q2TVX8)
